# Nicotinate and nicotinamide metabolism - Lodderomyces beijingensis
KEGG pathway lbg00760
Organism: Lodderomyces beijingensis (Eukaryotes > Fungi > Ascomycetes > Pichiomycetes)
The steps and any description are KEGG's general ones. This genome's genes are matched to them by orthology.
Class: Metabolism > Metabolism of cofactors and vitamins

NAD biosynthesis, aspartate => quinolinate => NAD (module M00115, partly present):
1) L-Aspartate => Iminoaspartate. Reaction R00481 or R07410 or R07407. No gene is listed for this step.
2) Iminoaspartate => Quinolinate. Reaction R04292. No gene is listed for this step.
3) Quinolinate => Nicotinate D-ribonucleotide. Nicotinate D-ribonucleotide + Diphosphate + CO2 <=> Quinolinate + 5-Phospho-alpha-D-ribose 1-diphosphate (R03348, EC 2.4.2.19). Catalysed by nicotinate-nucleotide pyrophosphorylase (carboxylating): LODBEIA_P02550 (92205451).
4) Nicotinate D-ribonucleotide <=> Deamino-NAD+. ATP + Nicotinate D-ribonucleotide <=> Diphosphate + Deamino-NAD+ (R03005, EC 2.7.7.1, 2.7.7.18). Catalysed by nicotinamide mononucleotide adenylyltransferase: LODBEIA_P10570 (92206253); nicotinamide-nucleotide adenylyltransferase: LODBEIA_P15250 (92206721).
5) Deamino-NAD+ => NAD+. ATP + Deamino-NAD+ + L-Glutamine + H2O <=> AMP + Diphosphate + NAD+ + L-Glutamate (R00257, EC 6.3.5.1). Catalysed by NAD+ synthase (glutamine-hydrolysing): LODBEIA_P44550 (92209651).

Further reactions:
* Succinate semialdehyde => Succinate. Succinate semialdehyde + NAD+ + H2O <=> Succinate + NADH + H+ (R00713, EC 1.2.1.16). Catalysed by succinate-semialdehyde dehydrogenase / glutarate-semialdehyde dehydrogenase: UGA2 (92208026), LODBEIA_P35220 (92208718).
* Succinate semialdehyde => Succinate. Succinate semialdehyde + NADP+ + H2O <=> Succinate + NADPH + H+ (R00714, EC 1.2.1.16, 1.2.1.79). Catalysed by succinate-semialdehyde dehydrogenase / glutarate-semialdehyde dehydrogenase: UGA2, LODBEIA_P35220.
* Nicotinate D-ribonucleotide <=> Nicotinate. Nicotinate D-ribonucleotide + Diphosphate + ADP + Orthophosphate <=> Nicotinate + 5-Phospho-alpha-D-ribose 1-diphosphate + ATP + H2O + H+ (R01724, EC 6.3.4.21). Catalysed by nicotinate phosphoribosyltransferase: NPT1 (92211144).
* Nicotinate D-ribonucleotide => Nicotinate D-ribonucleoside. Nicotinate D-ribonucleotide + H2O <=> Nicotinate D-ribonucleoside + Orthophosphate (R03346, EC 3.1.3.5, 3.1.3.-). Catalysed by 5'/3'-nucleotidase: PHO100 (92205466); IMP and pyridine-specific 5'-nucleotidase: ISN1 (92208170); pyrimidine and pyridine-specific 5'-nucleotidase: LODBEIA_P54190 (92210615).
* Nicotinate D-ribonucleoside <=> Nicotinate. Nicotinate D-ribonucleoside + Orthophosphate <=> Nicotinate + alpha-D-Ribose 1-phosphate + H+ (R02295, EC 2.4.2.1). Catalysed by purine-nucleoside phosphorylase: PNP1 (92207603).
* Nicotinate D-ribonucleoside => Nicotinate D-ribonucleotide. Nicotinate D-ribonucleotide + ADP <=> Nicotinate D-ribonucleoside + ATP (R03347, EC 2.7.1.173). Catalysed by nicotinamide/nicotinate riboside kinase: LODBEIA_P15750 (92206771).
* Nicotinate D-ribonucleoside => Nicotinate. Nicotinate D-ribonucleoside + H2O <=> Nicotinate + D-Ribose (R10046, EC 3.2.2.3). Catalysed by uridine nucleosidase: LODBEIA_P25640 (92207760).
* Deamino-NAD+ => Nicotinate D-ribonucleotide. Deamino-NAD+ + H2O <=> AMP + Nicotinate D-ribonucleotide (R03004, EC 3.6.1.22). Catalysed by NAD+ diphosphatase: LODBEIA_P41370 (92209333).
* Nicotinamide => Nicotinate. Nicotinamide + H2O <=> Nicotinate + Ammonia (R01268, EC 3.5.1.19). Catalysed by nicotinamidase: PNC1 (92211283).
* NAD+ => Nicotinamide D-ribonucleotide. NAD+ + H2O <=> AMP + Nicotinamide D-ribonucleotide (R00103, EC 3.6.1.22). Catalysed by NAD+ diphosphatase: LODBEIA_P41370.
* Nicotinamide D-ribonucleotide <=> NAD+. ATP + Nicotinamide D-ribonucleotide <=> Diphosphate + NAD+ (R00137, EC 2.7.7.1, 2.7.7.18). Catalysed by nicotinamide mononucleotide adenylyltransferase: LODBEIA_P10570; nicotinamide-nucleotide adenylyltransferase: LODBEIA_P15250.
* NAD+ => NADP+. ATP + NAD+ <=> ADP + NADP+ (R00104, EC 2.7.1.23). Catalysed by NAD+ kinase: LODBEIA_P34390 (92208635).
* NAD+ => Nicotinamide. NAD+ + Histone N6-acetyl-L-lysine + H2O <=> Nicotinamide + Histone-L-lysine + O-Acetyl-ADP-ribose + H+ (R10633, EC 2.3.1.286). Catalysed by NAD-dependent protein deacetylase SIR2: HST1 (92205823), HST2 (92206159), SIR2 (92209668), HST3 (92210874); NAD-dependent protein deacetylase sirtuin 5: LODBEIA_P28030 (92207999).
* NAD+ => Nicotinamide. NAD+ + Protein N6-acetyl-L-lysine + H2O <=> Nicotinamide + Protein lysine + O-Acetyl-ADP-ribose + H+ (R10634, EC 2.3.1.286). Catalysed by NAD-dependent protein deacetylase SIR2: HST1, HST2, SIR2, HST3; NAD-dependent protein deacetylase sirtuin 5: LODBEIA_P28030.
* Nicotinamide D-ribonucleotide => Nicotinamide-beta-riboside. Nicotinamide D-ribonucleotide + H2O <=> Nicotinamide-beta-riboside + Orthophosphate (R02323, EC 3.1.3.5, 3.1.3.-). Catalysed by 5'/3'-nucleotidase: PHO100; IMP and pyridine-specific 5'-nucleotidase: ISN1; pyrimidine and pyridine-specific 5'-nucleotidase: LODBEIA_P54190.
* Nicotinamide-beta-riboside => Nicotinamide. Nicotinamide-beta-riboside + H2O <=> Nicotinamide + D-Ribose (R01273, EC 3.2.2.3). Catalysed by uridine nucleosidase: LODBEIA_P25640.
* Nicotinamide-beta-riboside <=> Nicotinamide. Nicotinamide-beta-riboside + Orthophosphate <=> Nicotinamide + alpha-D-Ribose 1-phosphate (R02294, EC 2.4.2.1). Catalysed by purine-nucleoside phosphorylase: PNP1.
* Nicotinamide-beta-riboside => Nicotinamide D-ribonucleotide. ATP + Nicotinamide-beta-riboside <=> ADP + Nicotinamide D-ribonucleotide (R02324, EC 2.7.1.22). Catalysed by nicotinamide/nicotinate riboside kinase: LODBEIA_P15750.

Modules complete in this genome:
* NAD biosynthesis, tryptophan => quinolinate => NAD (M00912)
